MapMan bin: Protein modification > dephosphorylation > aspartate-based protein phosphatase superfamily
Species: Chondrus crispus
Database: MapMan bin assignment (Mercator4 X4, Ensembl Plants 39)
Identifier: 18.10.3
Parent bin: Protein modification > dephosphorylation
Child terms with annotated genes: Protein modification > dephosphorylation > aspartate-based protein phosphatase superfamily > FCP phosphatase families (4); Protein modification > dephosphorylation > aspartate-based protein phosphatase superfamily > CIN phosphatase (1)

Protein modification > dephosphorylation > aspartate-based protein phosphatase superfamily > FCP phosphatase families (4):
- CHC_T00004193001 (hypothetical protein)
- CHC_T00004501001 (hypothetical protein)
- CHC_T00002786001 (hypothetical protein)
- CHC_T00001624001 (hypothetical protein)

Protein modification > dephosphorylation > aspartate-based protein phosphatase superfamily > CIN phosphatase (1):
- CHC_T00008858001 (probable 4-nitrophenyl phosphatase)
